Organism: Drosophila hydei. Proteins placed by automatic annotation (unreviewed entries).

Sub-pathway: serotonin from L-tryptophan
Step 1 of 2: tryptophan 5-monooxygenase (EC 1.14.16.4). Genes: LOC111600458 (A0A6J1LVV1)
  (6R)-L-erythro-5,6,7,8-tetrahydrobiopterin + L-tryptophan + O2 = 5-hydroxy-L-tryptophan + (4aS,6R)-4a-hydroxy-L-erythro-5,6,7,8-tetrahydrobiopterin [RHEA:16709]

Pathway: serotonin biosynthesis (aromatic compound metabolism) in Drosophila hydei.
